One subsystem of Chlorella Ohadii GEM (fayazsoleymani/c_ohadii_GEM), a genome-scale metabolic model of Chlorella ohadii: 5 reactions and 6 genes.

1. deoxyadenosine deaminase, EC 3.5.4.4
   H2O + H+ + 2'-deoxyadenosine -> ammonium + 2'-deoxyinosine  (cytoplasm)
   Genes: KAI7843495.1

2. shikimate kinase, EC 2.7.1.71
   ATP + shikimate -> ADP + H+ + shikimate 3-phosphate  (mitochondrion)
   Genes: KAI7842376.1

3. reticuline oxidase;(S)-reticuline oxidase, EC 1.21.3.3
   oxygen + (S)-reticuline -> hydrogen peroxide + (S)-scoulerine + H+  (cytoplasm)
   Genes: KAI7835327.1

4. 3-dehydroquinate synthase, EC 4.2.3.4
   3-deoxy-D-arabino-heptulosonate 7-phosphate -> phosphate + 3-dehydroquinate  (chloroplast)
   Genes: KAI7844906.1

5. glycerol-3-phosphate dehydrogenase_mitochondrion, EC 1.1.1.94
   H+ + NADH-P-OR-NOP + glycerone phosphate -> NAD-P-OR-NOP + sn-glycerol 3-phosphate  (mitochondrion)
   Genes: KAI7838019.1 or KAI7837256.1

Genes: KAI7843495.1, KAI7842376.1, KAI7835327.1, KAI7844906.1, KAI7838019.1, KAI7837256.1

Subsystem: sucrose biosynthesis I (from photosynthesis)